# RNA biosynthesis > RNA polymerase II-dependent transcription > pre-initiation complex > TFIIh basal transcription factor complex > TFB1-type subunit

Organism: Arabidopsis thaliana
Source: MapMan bin assignment (Mercator4 X4, Ensembl Plants 39)

Genes assigned to this bin (2):
- AT1G55750 (BSD domain (BTF2-like transcription factors, Synapse-associated proteins and DOS2-like proteins))
- AT3G61420 (BSD domain (BTF2-like transcription factors, Synapse-associated proteins and DOS2-like proteins))

Identifier: 15.3.2.6.4
Parent bin: RNA biosynthesis > RNA polymerase II-dependent transcription > pre-initiation complex > TFIIh basal transcription factor complex
